Organism: Utricularia gibba
Source: MapMan bin assignment (PLAZA 5.0)

Genes assigned to this bin (1):
- unitig_699.g19581

MapMan bin: RNA processing > RNA modification > tRNA methylation > tRNA cytidine-methyltransferase (TRM4)
Identifier: 16.5.7.9
Parent bin: RNA processing > RNA modification > tRNA methylation
